One subsystem of Rathayibacter_sp__Leaf296_SEED_model (roschlec/phdproject), a genome-scale metabolic model of Rathayibacter sp. Leaf296: 4 reactions and 3 genes.
The model file names no subsystems; reactions are grouped by the subsystem or pathway that their identifiers have in BiGG, VMH, KEGG or MetaCyc, so a group may be only a fragment of its pathway.

1. rxn07875, EC 1.2.1.-, 1.2.1.86
   H2O + NAD + Geranial ⇌ NADH + 2 H+ + Geranic acid  (cytosol_0)
   Genes: fig|1736327.6.peg.3207

2. rxn07876, EC 1.2.1.-
   H2O + NAD + (R)-(+)-Citronellal ⇌ NADH + 2 H+ + Citronellate  (cytosol_0)
   Genes: fig|1736327.6.peg.3207

3. rxn07885, EC 1.2.1.-
   H2O + NAD + (S)-(-)-Citronellal ⇌ NADH + 2 H+ + Citronellate  (cytosol_0)
   Genes: fig|1736327.6.peg.3207

4. 3-hydroxy-5-methylhex-4-enoyl-CoA:NAD+ oxidoreductase, EC 1.1.1.35
   NAD + 3-Hydroxy-5-methylhex-4-enoyl-CoA ⇌ NADH + H+ + 5-Methyl-3-oxo-4-hexenoyl-CoA  (cytosol_0)
   Genes: fig|1736327.6.peg.1660 or fig|1736327.6.peg.3175

Subsystem: Geraniol degradation